Organism: Capsicum annuum
Source: MapMan bin assignment (PLAZA 5.0)

Genes assigned to this bin (29):
CAN.G1005.3, CAN.G1018.13, CAN.G1068.1, CAN.G1098.3, CAN.G1121.1, CAN.G1121.3, CAN.G1181.14, CAN.G1256.12, CAN.G17857.1, CAN.G183.21, CAN.G193.14, CAN.G22.40, CAN.G248.50, CAN.G256.20, CAN.G321.47, CAN.G394.101, CAN.G396.10, CAN.G45.10, CAN.G459.18, CAN.G459.43, CAN.G459.44, CAN.G527.3, CAN.G588.85, CAN.G628.50, CAN.G628.51,
CAN.G739.2, CAN.G785.4, CAN.G816.13, CAN.G82.10

MapMan bin: Protein homeostasis > ubiquitin-proteasome system > ubiquitin-fold protein conjugation > Cullin-based ubiquitylation complexes > SKP1-CUL1-FBX (SCF) E3 ubiquitin ligase complexes > target protein binding component SKP1/ASK1
Identifier: 19.2.2.8.1.2
Parent bin: Protein homeostasis > ubiquitin-proteasome system > ubiquitin-fold protein conjugation > Cullin-based ubiquitylation complexes > SKP1-CUL1-FBX (SCF) E3 ubiquitin ligase complexes
